Regulon: Achn194051 targets (part 1 of 2)
Species: Actinidia chinensis
Database: PlantRegMap
Method: promoter scan with the factor's binding motif, no further support

Genes with the motif in their promoter (4461):
Achn000011, Achn000121, Achn000171, Achn000181, Achn000401, Achn000441, Achn000941, Achn000971, Achn001031, Achn001071, Achn001211, Achn001241, Achn001301, Achn001351, Achn001491, Achn001571, Achn001651, Achn001791, Achn001951, Achn001961, Achn001971, Achn002231, Achn002301, Achn002341, Achn002401,
Achn002481, Achn002511, Achn002641, Achn002661, Achn002821, Achn003011, Achn003331, Achn003401, Achn003611, Achn003621, Achn003641, Achn003651, Achn003691, Achn003791, Achn003821, Achn003851, Achn003871, Achn003911, Achn003971, Achn004021, Achn004041, Achn004321, Achn004331, Achn004721, Achn004731,
Achn004801, Achn005081, Achn005111, Achn005121, Achn005171, Achn005291, Achn005321, Achn005361, Achn005411, Achn005551, Achn005661, Achn005681, Achn005761, Achn005951, Achn005981, Achn006121, Achn006201, Achn006221, Achn006261, Achn006271, Achn006321, Achn006451, Achn006541, Achn006681, Achn006701,
Achn006721, Achn006851, Achn006941, Achn007011, Achn007091, Achn007111, Achn007181, Achn007281, Achn007411, Achn007421, Achn007431, Achn007451, Achn007481, Achn007511, Achn007541, Achn007581, Achn007611, Achn007681, Achn007691, Achn007941, Achn008121, Achn008341, Achn008591, Achn008711, Achn008941,
Achn008971, Achn008981, Achn009191, Achn009211, Achn009371, Achn009581, Achn009631, Achn009841, Achn009881, Achn010001, Achn010031, Achn010131, Achn010141, Achn010351, Achn010371, Achn010401, Achn010461, Achn010511, Achn010531, Achn010601, Achn010691, Achn010731, Achn010821, Achn010871, Achn010921,
Achn010991, Achn011041, Achn011131, Achn011181, Achn011431, Achn011491, Achn011511, Achn011651, Achn011691, Achn011711, Achn011781, Achn011831, Achn012211, Achn012241, Achn012331, Achn012461, Achn012601, Achn012841, Achn012851, Achn012921, Achn012991, Achn013171, Achn013181, Achn013291, Achn013301,
Achn013341, Achn013421, Achn013641, Achn013771, Achn013781, Achn013791, Achn013811, Achn013981, Achn014141, Achn014211, Achn014221, Achn014361, Achn014431, Achn014521, Achn014651, Achn014701, Achn014741, Achn014751, Achn014941, Achn014981, Achn015031, Achn015051, Achn015091, Achn015101, Achn015131,
Achn015151, Achn015341, Achn015361, Achn015531, Achn015551, Achn015581, Achn015601, Achn015651, Achn015771, Achn015801, Achn015811, Achn015961, Achn016211, Achn016221, Achn016251, Achn016311, Achn016451, Achn016501, Achn016521, Achn016611, Achn016671, Achn016771, Achn016861, Achn016941, Achn017001,
Achn017031, Achn017181, Achn017221, Achn017311, Achn017321, Achn017411, Achn017461, Achn017511, Achn017551, Achn017621, Achn017711, Achn017791, Achn017881, Achn017901, Achn018101, Achn018181, Achn018261, Achn018311, Achn018451, Achn018521, Achn018541, Achn018631, Achn018851, Achn018871, Achn018991,
Achn019001, Achn019021, Achn019031, Achn019111, Achn019211, Achn019311, Achn019431, Achn019511, Achn019551, Achn019871, Achn020331, Achn020731, Achn020751, Achn020991, Achn021241, Achn021251, Achn021521, Achn021541, Achn021581, Achn021611, Achn021631, Achn021811, Achn021871, Achn021931, Achn021951,
Achn022301, Achn022341, Achn022491, Achn022751, Achn022771, Achn022801, Achn022931, Achn022971, Achn022981, Achn023281, Achn023301, Achn023371, Achn023381, Achn023491, Achn023661, Achn023681, Achn023711, Achn023741, Achn023821, Achn023861, Achn023951, Achn023971, Achn024051, Achn024081, Achn024131,
Achn024161, Achn024231, Achn024301, Achn024321, Achn024391, Achn024541, Achn024651, Achn024741, Achn024771, Achn024931, Achn025011, Achn025031, Achn025091, Achn025161, Achn025171, Achn025181, Achn025201, Achn025531, Achn025561, Achn025571, Achn025661, Achn025841, Achn025851, Achn026161, Achn026231,
Achn026241, Achn026271, Achn026461, Achn026471, Achn026521, Achn026691, Achn026721, Achn026751, Achn026781, Achn026851, Achn026891, Achn026941, Achn027081, Achn027091, Achn027101, Achn027141, Achn027251, Achn027361, Achn027391, Achn027441, Achn027461, Achn027811, Achn027891, Achn028041, Achn028061,
Achn028341, Achn028461, Achn028531, Achn028671, Achn028691, Achn028791, Achn028881, Achn028901, Achn029111, Achn029161, Achn029241, Achn029371, Achn029431, Achn029491, Achn029521, Achn029591, Achn029711, Achn029761, Achn029821, Achn029831, Achn029841, Achn029901, Achn029941, Achn030051, Achn030101,
Achn030281, Achn030391, Achn030501, Achn030541, Achn030551, Achn030711, Achn030831, Achn031151, Achn031251, Achn031361, Achn031531, Achn031741, Achn031771, Achn031791, Achn031921, Achn031971, Achn031981, Achn032011, Achn032031, Achn032111, Achn032191, Achn032321, Achn032421, Achn032541, Achn032921,
Achn033101, Achn033171, Achn033401, Achn033441, Achn033571, Achn033631, Achn033851, Achn033921, Achn034091, Achn034491, Achn034571, Achn034841, Achn034901, Achn034991, Achn035041, Achn035051, Achn035101, Achn035131, Achn035151, Achn035391, Achn035501, Achn035601, Achn035681, Achn035701, Achn035771,
Achn035781, Achn036121, Achn036181, Achn036341, Achn036371, Achn036561, Achn036681, Achn036721, Achn036781, Achn036831, Achn036861, Achn036871, Achn036931, Achn036951, Achn036961, Achn036981, Achn036991, Achn037071, Achn037141, Achn037561, Achn037651, Achn037671, Achn037751, Achn037841, Achn037901,
Achn038041, Achn038071, Achn038121, Achn038271, Achn038321, Achn038421, Achn038451, Achn038491, Achn038541, Achn038571, Achn038621, Achn038641, Achn038701, Achn038821, Achn038841, Achn038901, Achn038921, Achn038951, Achn038971, Achn039291, Achn039321, Achn039371, Achn039401, Achn039501, Achn039651,
Achn039951, Achn040201, Achn040291, Achn040411, Achn040481, Achn040521, Achn040561, Achn040591, Achn040641, Achn040671, Achn040731, Achn040761, Achn040811, Achn040921, Achn041281, Achn041311, Achn041581, Achn041611, Achn041651, Achn041791, Achn042031, Achn042171, Achn042261, Achn042351, Achn042521,
Achn042541, Achn042681, Achn042721, Achn042771, Achn042821, Achn042871, Achn043001, Achn043061, Achn043071, Achn043171, Achn043191, Achn043361, Achn043371, Achn043451, Achn043531, Achn043781, Achn043791, Achn043811, Achn043951, Achn044071, Achn044131, Achn044201, Achn044321, Achn044341, Achn044461,
Achn044661, Achn044681, Achn044761, Achn044791, Achn045061, Achn045181, Achn045341, Achn045361, Achn045651, Achn045681, Achn045741, Achn045811, Achn045861, Achn045971, Achn045981, Achn046391, Achn046401, Achn046411, Achn046441, Achn046481, Achn046601, Achn046671, Achn046711, Achn046721, Achn047001,
Achn047121, Achn047441, Achn047461, Achn047471, Achn047581, Achn047891, Achn047931, Achn047971, Achn048071, Achn048121, Achn048171, Achn048201, Achn048241, Achn048251, Achn048261, Achn048291, Achn048461, Achn048541, Achn048691, Achn048911, Achn048941, Achn049271, Achn049311, Achn049321, Achn049381,
Achn049461, Achn049551, Achn049561, Achn049591, Achn049611, Achn049741, Achn049881, Achn049911, Achn050091, Achn050181, Achn050211, Achn050291, Achn050311, Achn050341, Achn050411, Achn050441, Achn050511, Achn050541, Achn050561, Achn050581, Achn050601, Achn050641, Achn050671, Achn050731, Achn050861,
Achn050911, Achn051001, Achn051011, Achn051131, Achn051141, Achn051341, Achn051561, Achn051571, Achn051601, Achn051641, Achn051721, Achn051831, Achn051851, Achn051931, Achn052091, Achn052131, Achn052291, Achn052411, Achn052421, Achn052591, Achn052611, Achn052661, Achn052711, Achn052791, Achn053011,
Achn053181, Achn053191, Achn053211, Achn053271, Achn053321, Achn053331, Achn053341, Achn053461, Achn053471, Achn053481, Achn053501, Achn053611, Achn053661, Achn053701, Achn053771, Achn053851, Achn053881, Achn053941, Achn054031, Achn054111, Achn054181, Achn054201, Achn054241, Achn054441, Achn054451,
Achn054551, Achn054611, Achn054701, Achn054721, Achn054841, Achn054941, Achn055151, Achn055161, Achn055171, Achn055221, Achn055271, Achn055381, Achn055411, Achn055431, Achn055451, Achn055481, Achn055521, Achn055531, Achn055571, Achn055601, Achn055681, Achn055691, Achn055801, Achn055891, Achn056021,
Achn056081, Achn056551, Achn056621, Achn056661, Achn056721, Achn056801, Achn057051, Achn057131, Achn057171, Achn057191, Achn057231, Achn057251, Achn057351, Achn057521, Achn057561, Achn057661, Achn057691, Achn057701, Achn057751, Achn057771, Achn057831, Achn057911, Achn058421, Achn058441, Achn058521,
Achn058541, Achn059021, Achn059081, Achn059171, Achn059481, Achn059511, Achn059651, Achn059731, Achn059941, Achn059981, Achn060001, Achn060081, Achn060121, Achn060231, Achn060381, Achn060391, Achn060411, Achn060461, Achn060741, Achn060811, Achn060851, Achn060941, Achn060981, Achn061171, Achn061311,
Achn061321, Achn061341, Achn061431, Achn061521, Achn061591, Achn061621, Achn061751, Achn062011, Achn062061, Achn062091, Achn062151, Achn062161, Achn062241, Achn062301, Achn062411, Achn062601, Achn062821, Achn062891, Achn063001, Achn063011, Achn063081, Achn063121, Achn063211, Achn063231, Achn063401,
Achn063421, Achn063461, Achn063471, Achn063491, Achn063571, Achn063621, Achn063771, Achn063811, Achn063971, Achn064091, Achn064141, Achn064261, Achn064381, Achn064401, Achn064531, Achn064581, Achn064611, Achn064771, Achn064801, Achn064891, Achn065011, Achn065031, Achn065101, Achn065131, Achn065151,
Achn065211, Achn065241, Achn066011, Achn066031, Achn066141, Achn066311, Achn066361, Achn066541, Achn066571, Achn066681, Achn066721, Achn066771, Achn066831, Achn066901, Achn067001, Achn067021, Achn067111, Achn067131, Achn067151, Achn067251, Achn067261, Achn067381, Achn067431, Achn067541, Achn067601,
Achn067821, Achn068091, Achn068121, Achn068161, Achn068201, Achn068231, Achn068301, Achn068331, Achn068371, Achn068471, Achn068481, Achn068521, Achn068591, Achn068621, Achn068631, Achn068651, Achn068721, Achn068841, Achn068941, Achn068981, Achn069091, Achn069401, Achn069711, Achn069741, Achn069801,
Achn069831, Achn069841, Achn069851, Achn069861, Achn069901, Achn069991, Achn070151, Achn070181, Achn070241, Achn070291, Achn070421, Achn070451, Achn070501, Achn070511, Achn070691, Achn070751, Achn070851, Achn070941, Achn070951, Achn071061, Achn071071, Achn071301, Achn071501, Achn071611, Achn071991,
Achn072091, Achn072101, Achn072161, Achn072421, Achn072451, Achn072711, Achn072821, Achn072891, Achn073011, Achn073031, Achn073111, Achn073241, Achn073291, Achn073331, Achn073341, Achn073351, Achn073611, Achn073711, Achn073721, Achn073751, Achn073811, Achn073821, Achn073981, Achn074261, Achn074281,
Achn074511, Achn074541, Achn074611, Achn074661, Achn074681, Achn074721, Achn074841, Achn074921, Achn075051, Achn075191, Achn075201, Achn075221, Achn075301, Achn075431, Achn075711, Achn075731, Achn075831, Achn075891, Achn075921, Achn075951, Achn076031, Achn076171, Achn076211, Achn076251, Achn076271,
Achn076281, Achn076381, Achn076441, Achn076591, Achn076601, Achn076661, Achn076821, Achn076891, Achn077031, Achn077091, Achn077211, Achn077271, Achn077321, Achn077351, Achn077401, Achn077421, Achn077461, Achn077501, Achn077571, Achn077581, Achn077631, Achn077641, Achn077681, Achn077871, Achn078011,
Achn078031, Achn078081, Achn078181, Achn078331, Achn078411, Achn078451, Achn078511, Achn078521, Achn078581, Achn078671, Achn078681, Achn078731, Achn078981, Achn079031, Achn079221, Achn079351, Achn079491, Achn079671, Achn079721, Achn079771, Achn079781, Achn080051, Achn080141, Achn080231, Achn080321,
Achn080511, Achn080571, Achn080581, Achn080651, Achn080661, Achn080691, Achn080781, Achn080821, Achn080841, Achn081071, Achn081111, Achn081371, Achn081521, Achn081591, Achn081621, Achn081871, Achn081921, Achn081991, Achn082021, Achn082031, Achn082151, Achn082281, Achn082391, Achn082431, Achn082571,
Achn082611, Achn082691, Achn082751, Achn082771, Achn082811, Achn083071, Achn083211, Achn083221, Achn083231, Achn083501, Achn083511, Achn083631, Achn083691, Achn083701, Achn083711, Achn083751, Achn083781, Achn083911, Achn084041, Achn084181, Achn084241, Achn084291, Achn084511, Achn084611, Achn084621,
Achn084791, Achn084841, Achn084881, Achn084901, Achn085031, Achn085061, Achn085091, Achn085211, Achn085341, Achn085421, Achn085541, Achn085551, Achn085591, Achn085701, Achn085731, Achn085791, Achn085921, Achn086331, Achn086671, Achn086721, Achn086731, Achn086751, Achn086891, Achn086941, Achn087001,
Achn087021, Achn087041, Achn087061, Achn087101, Achn087281, Achn087431, Achn087441, Achn087541, Achn087581, Achn087611, Achn087671, Achn087721, Achn087741, Achn087861, Achn088031, Achn088161, Achn088431, Achn088451, Achn088571, Achn088661, Achn088711, Achn088871, Achn089021, Achn089051, Achn089181,
Achn089191, Achn089261, Achn089471, Achn089491, Achn089541, Achn089561, Achn089631, Achn089731, Achn089961, Achn090061, Achn090091, Achn090101, Achn090661, Achn090711, Achn090751, Achn090881, Achn090911, Achn091181, Achn091261, Achn091271, Achn091311, Achn091441, Achn091541, Achn091651, Achn091671,
Achn091781, Achn092031, Achn092221, Achn092341, Achn092421, Achn092461, Achn092671, Achn092691, Achn092711, Achn092781, Achn092841, Achn092851, Achn093001, Achn093111, Achn093131, Achn093201, Achn093211, Achn093421, Achn093481, Achn093751, Achn093851, Achn093881, Achn093891, Achn093921, Achn093951,
Achn094061, Achn094121, Achn094191, Achn094231, Achn094281, Achn094301, Achn094321, Achn094451, Achn094571, Achn094631, Achn094921, Achn095091, Achn095191, Achn095261, Achn095371, Achn095501, Achn095531, Achn095551, Achn095721, Achn095861, Achn096071, Achn096211, Achn096221, Achn096361, Achn096501,
Achn096541, Achn096631, Achn096731, Achn096741, Achn096751, Achn096841, Achn096911, Achn096921, Achn097031, Achn097081, Achn097321, Achn097581, Achn097601, Achn097611, Achn097821, Achn097851, Achn097871, Achn097931, Achn098061, Achn098141, Achn098161, Achn098281, Achn098341, Achn098381, Achn098391,
Achn098401, Achn098411, Achn098421, Achn098461, Achn098681, Achn098731, Achn098901, Achn098971, Achn099111, Achn099381, Achn099431, Achn099581, Achn099731, Achn099781, Achn100111, Achn100171, Achn100321, Achn100341, Achn100511, Achn100531, Achn100631, Achn100661, Achn100721, Achn100891, Achn100951,
Achn101031, Achn101231, Achn101481, Achn101661, Achn101681, Achn101831, Achn101891, Achn102081, Achn102151, Achn102161, Achn102271, Achn102341, Achn102521, Achn102591, Achn103111, Achn103361, Achn103401, Achn103581, Achn103631, Achn103731, Achn103871, Achn103881, Achn103921, Achn103941, Achn104031,
Achn104121, Achn104261, Achn104411, Achn104551, Achn104831, Achn105091, Achn105101, Achn105141, Achn105521, Achn105541, Achn105761, Achn105861, Achn105871, Achn105921, Achn106191, Achn106251, Achn106331, Achn106371, Achn106461, Achn106641, Achn106731, Achn106761, Achn106831, Achn106891, Achn106941,
Achn107021, Achn107031, Achn107051, Achn107061, Achn107081, Achn107101, Achn107111, Achn107241, Achn107311, Achn107521, Achn107611, Achn107801, Achn107831, Achn108001, Achn108021, Achn108141, Achn108161, Achn108201, Achn108331, Achn108341, Achn108451, Achn108541, Achn108701, Achn108711, Achn108801,
Achn108831, Achn108861, Achn108871, Achn108921, Achn109181, Achn109331, Achn109371, Achn109451, Achn109571, Achn109721, Achn110251, Achn110311, Achn110341, Achn110471, Achn110591, Achn110751, Achn110781, Achn110841, Achn110851, Achn110861, Achn110901, Achn110971, Achn111011, Achn111031, Achn111081,
Achn111301, Achn111321, Achn111341, Achn111351, Achn111381, Achn111581, Achn111651, Achn111741, Achn111751, Achn111801, Achn111861, Achn112181, Achn112231, Achn112551, Achn112781, Achn112961, Achn113011, Achn113171, Achn113191, Achn113201, Achn113331, Achn113371, Achn113401, Achn113481, Achn113711,
Achn113841, Achn113861, Achn113891, Achn113921, Achn113931, Achn113991, Achn114191, Achn114281, Achn114291, Achn114311, Achn114441, Achn114451, Achn114521, Achn114591, Achn114661, Achn114731, Achn114931, Achn115081, Achn115131, Achn115401, Achn115471, Achn115521, Achn115571, Achn115581, Achn115801,
Achn115821, Achn116041, Achn116091, Achn116101, Achn116111, Achn116181, Achn116221, Achn116231, Achn116271, Achn116381, Achn116471, Achn116571, Achn116631, Achn116661, Achn116681, Achn116831, Achn116931, Achn117031, Achn117081, Achn117091, Achn117131, Achn117251, Achn117511, Achn117541, Achn117551,
Achn117601, Achn117771, Achn117791, Achn117991, Achn118011, Achn118061, Achn118071, Achn118091, Achn118191, Achn118201, Achn118251, Achn118411, Achn118741, Achn118911, Achn118991, Achn119181, Achn119251, Achn119711, Achn119731, Achn119741, Achn119791, Achn119921, Achn120001, Achn120031, Achn120051,
Achn120091, Achn120121, Achn120261, Achn120271, Achn120301, Achn120381, Achn120481, Achn120531, Achn120651, Achn120671, Achn120861, Achn120911, Achn121131, Achn121161, Achn121561, Achn121601, Achn121691, Achn121781, Achn121851, Achn122031, Achn122051, Achn122121, Achn122201, Achn122211, Achn122221,
Achn122321, Achn122331, Achn122571, Achn122621, Achn122831, Achn122841, Achn122891, Achn123031, Achn123051, Achn123181, Achn123231, Achn123261, Achn123301, Achn123441, Achn123591, Achn123791, Achn124021, Achn124041, Achn124051, Achn124131, Achn124211, Achn124281, Achn124341, Achn124401, Achn124441,
Achn124641, Achn124661, Achn124721, Achn124811, Achn124851, Achn124861, Achn124911, Achn124961, Achn125161, Achn125181, Achn125271, Achn125321, Achn125391, Achn125431, Achn125471, Achn125531, Achn125691, Achn125731, Achn125761, Achn125791, Achn125811, Achn125871, Achn125881, Achn125951, Achn126121,
Achn126211, Achn126261, Achn126351, Achn126361, Achn126451, Achn126551, Achn127061, Achn127391, Achn127401, Achn127421, Achn127461, Achn127471, Achn127501, Achn127581, Achn127691, Achn127791, Achn127831, Achn128071, Achn128101, Achn128191, Achn128211, Achn128401, Achn128481, Achn128531, Achn128611,
Achn128621, Achn128651, Achn128961, Achn128971, Achn129071, Achn129251, Achn129261, Achn129331, Achn129411, Achn129541, Achn129601, Achn129721, Achn129821, Achn129891, Achn130101, Achn130121, Achn130221, Achn130271, Achn130351, Achn130371, Achn130381, Achn130431, Achn130451, Achn130661, Achn131131,
Achn131141, Achn131271, Achn131551, Achn131641, Achn131691, Achn131781, Achn131801, Achn131841, Achn131931, Achn131991, Achn132051, Achn132061, Achn132331, Achn132601, Achn132951, Achn133061, Achn133081, Achn133101, Achn133131, Achn133281, Achn133351, Achn133541, Achn133551, Achn133581, Achn133601,
Achn133611, Achn133741, Achn133781, Achn133821, Achn133841, Achn133851, Achn133961, Achn133991, Achn134001, Achn134241, Achn134321, Achn134351, Achn134421, Achn134831, Achn134871, Achn134881, Achn135021, Achn135221, Achn135241, Achn135251, Achn135311, Achn135331, Achn135471, Achn135501, Achn135561,
Achn135631, Achn135761, Achn135861, Achn135971, Achn136001, Achn136041, Achn136091, Achn136261, Achn136311, Achn136451, Achn136491, Achn136651, Achn136821, Achn137251, Achn137401, Achn137461, Achn137581, Achn137651, Achn137841, Achn138421, Achn138441, Achn138451, Achn138491, Achn138501, Achn138531,
Achn138601, Achn138691, Achn138891, Achn138911, Achn138921, Achn138981, Achn139041, Achn139051, Achn139091, Achn139121, Achn139191, Achn139221, Achn139351, Achn139371, Achn139501, Achn139551, Achn139681, Achn139911, Achn140021, Achn140191, Achn140211, Achn140221, Achn140361, Achn140391, Achn140421,
Achn140601, Achn140631, Achn140661, Achn140671, Achn140681, Achn140951, Achn140981, Achn141001, Achn141091, Achn141101, Achn141241, Achn141311, Achn141331, Achn141341, Achn141361, Achn141371, Achn141391, Achn141511, Achn141741, Achn141811, Achn141901, Achn141921, Achn142061, Achn142121, Achn142141,
Achn142201, Achn142231, Achn142301, Achn142341, Achn142391, Achn142401, Achn142451, Achn142501, Achn142761, Achn143031, Achn143111, Achn143291, Achn143531, Achn143591, Achn143621, Achn143651, Achn143821, Achn143891, Achn143951, Achn144001, Achn144021, Achn144261, Achn144351, Achn144371, Achn144421,
Achn144611, Achn144671, Achn144691, Achn144921, Achn144931, Achn144971, Achn145031, Achn145451, Achn145671, Achn145741, Achn145771, Achn145861, Achn146041, Achn146081, Achn146271, Achn146281, Achn146301, Achn146311, Achn146491, Achn146541, Achn146941, Achn147101, Achn147151, Achn147271, Achn147331,
Achn147401, Achn147411, Achn147421, Achn147561, Achn147711, Achn147721, Achn147751, Achn147841, Achn147891, Achn147951, Achn148111, Achn148151, Achn148191, Achn148201, Achn148261, Achn148311, Achn148351, Achn148361, Achn148381, Achn148471, Achn148561, Achn148571, Achn148771, Achn148821, Achn148871,
Achn148901, Achn149031, Achn149081, Achn149101, Achn149121, Achn149131, Achn149641, Achn149651, Achn149701, Achn149801, Achn149861, Achn149941, Achn149991, Achn150021, Achn150201, Achn150221, Achn150231, Achn150281, Achn150531, Achn150541, Achn150581, Achn150681, Achn150691, Achn150721, Achn150781,
Achn151081, Achn151451, Achn151491, Achn151581, Achn151601, Achn151721, Achn152041, Achn152131, Achn152201, Achn152221, Achn152311, Achn152331, Achn152341, Achn152351, Achn152461, Achn152481, Achn152541, Achn152631, Achn152701, Achn152891, Achn152901, Achn153041, Achn153051, Achn153241, Achn153281,
Achn153581, Achn153721, Achn153871, Achn153881, Achn153931, Achn153951, Achn153961, Achn154041, Achn154051, Achn154131, Achn154171, Achn154181, Achn154191, Achn154201, Achn154261, Achn154281, Achn154291, Achn154321, Achn154571, Achn154641, Achn154911, Achn155001, Achn155031, Achn155121, Achn155171,
Achn155181, Achn155431, Achn155661, Achn155671, Achn155721, Achn155871, Achn156041, Achn156061, Achn156121, Achn156231, Achn156241, Achn156251, Achn156411, Achn156521, Achn156611, Achn156721, Achn156801, Achn156841, Achn156901, Achn156941, Achn157061, Achn157161, Achn157181, Achn157191, Achn157321,
Achn157361, Achn157411, Achn157431, Achn157521, Achn157551, Achn157621, Achn157631, Achn157661, Achn157691, Achn157781, Achn157861, Achn158001, Achn158111, Achn158131, Achn158251, Achn158271, Achn158351, Achn158401, Achn158431, Achn158441, Achn158601, Achn158611, Achn158731, Achn158821, Achn158831,
Achn158871, Achn158891, Achn159021, Achn159051, Achn159061, Achn159131, Achn159181, Achn159221, Achn159281, Achn159321, Achn159371, Achn159391, Achn159421, Achn159441, Achn159461, Achn159501, Achn159581, Achn159601, Achn159631, Achn159651, Achn159911, Achn159951, Achn159961, Achn160261, Achn161011,
Achn161021, Achn161031, Achn161071, Achn161321, Achn161361, Achn161681, Achn161921, Achn161951, Achn161961, Achn162371, Achn162401, Achn162411, Achn162441, Achn162461, Achn162581, Achn162661, Achn162781, Achn162931, Achn162981, Achn163001, Achn163271, Achn163481, Achn163681, Achn163771, Achn163841,
Achn163961, Achn163991, Achn164011, Achn164181, Achn164271, Achn164291, Achn164301, Achn164361, Achn164381, Achn164391, Achn164401, Achn164431, Achn164531, Achn164561, Achn164751, Achn165101, Achn165131, Achn165421, Achn165511, Achn165531, Achn165551, Achn165651, Achn165661, Achn165791, Achn165801,
Achn165921, Achn165981, Achn166091, Achn166111, Achn166171, Achn166271, Achn166291, Achn166391, Achn166401, Achn166411, Achn166471, Achn166671, Achn166701, Achn166711, Achn166931, Achn167011, Achn167081, Achn167141, Achn167261, Achn167341, Achn167351, Achn167811, Achn167891, Achn167911, Achn167951,
Achn168071, Achn168141, Achn168271, Achn168281, Achn168341, Achn168581, Achn168681, Achn168751, Achn168821, Achn168881, Achn169121, Achn169201, Achn169241, Achn169481, Achn169721, Achn169841, Achn169911, Achn169991, Achn170271, Achn170291, Achn170351, Achn170441, Achn170601, Achn171171, Achn171331,
Achn171341, Achn171601, Achn171611, Achn171631, Achn171671, Achn171711, Achn171771, Achn171831, Achn171881, Achn172001, Achn172051, Achn172201, Achn172371, Achn172431, Achn172481, Achn172491, Achn172541, Achn172761, Achn172801, Achn172831, Achn172841, Achn172871, Achn172881, Achn172991, Achn173051,
Achn173091, Achn173191, Achn173261, Achn173321, Achn173331, Achn173381, Achn173411, Achn173421, Achn173461, Achn173481, Achn173571, Achn173621, Achn173911, Achn174091, Achn174161, Achn174271, Achn174281, Achn174291, Achn174301, Achn174441, Achn174531, Achn174571, Achn174591, Achn174701, Achn174851,
Achn175051, Achn175171, Achn175181, Achn175191, Achn175371, Achn175381, Achn175451, Achn175461, Achn175471, Achn175481, Achn175591, Achn175611, Achn175751, Achn175791, Achn175891, Achn176121, Achn176131, Achn176251, Achn176261, Achn176281, Achn176441, Achn176471, Achn176601, Achn176991, Achn177151,
Achn177321, Achn177351, Achn177411, Achn177511, Achn177611, Achn177681, Achn177771, Achn177851, Achn178041, Achn178121, Achn178181, Achn178231, Achn178301, Achn178311, Achn178591, Achn178711, Achn178791, Achn178941, Achn179341, Achn179401, Achn179431, Achn179621, Achn179791, Achn179801, Achn179871,
Achn179941, Achn180021, Achn180141, Achn180221, Achn180311, Achn180321, Achn180351, Achn180411, Achn180441, Achn180531, Achn180751, Achn180781, Achn180941, Achn180961, Achn181061, Achn181111, Achn181131, Achn181181, Achn181211, Achn181351, Achn181361, Achn181641, Achn181801, Achn182241, Achn182311,
Achn182411, Achn182621, Achn182721, Achn182811, Achn182951, Achn182971, Achn183071, Achn183241, Achn183271, Achn183281, Achn183301, Achn183341, Achn183431, Achn183551, Achn183571, Achn183611, Achn183631, Achn183651, Achn183721, Achn183801, Achn183841, Achn184111, Achn184131, Achn184151, Achn184421,
Achn184481, Achn184531, Achn184581, Achn184651, Achn185081, Achn185371, Achn185381, Achn185441, Achn185741, Achn185771, Achn185821, Achn185831, Achn185901, Achn185951, Achn185971, Achn185981, Achn186121, Achn186231, Achn186321, Achn186411, Achn186451, Achn186551, Achn186631, Achn186661, Achn186741,
Achn186841, Achn186931, Achn187011, Achn187071, Achn187131, Achn187141, Achn187221, Achn187311, Achn187331, Achn187341, Achn187471, Achn187491, Achn187551, Achn187631, Achn187801, Achn187861, Achn187981, Achn188001, Achn188021, Achn188081, Achn188131, Achn188231, Achn188281, Achn188311, Achn188421,
Achn188441, Achn188561, Achn188671, Achn188731, Achn188771, Achn188781, Achn188941, Achn188971, Achn188981, Achn189151, Achn189171, Achn189231, Achn189241, Achn189301, Achn189321, Achn189511, Achn189551, Achn189711, Achn189781, Achn189821, Achn189901, Achn189951, Achn189961, Achn190111, Achn190131,
Achn190171, Achn190231, Achn190501, Achn190521, Achn190601, Achn190731, Achn190801, Achn190841, Achn190931, Achn190971, Achn191021, Achn191041, Achn191131, Achn191151, Achn191161, Achn191251, Achn191301, Achn191441, Achn191461, Achn191561, Achn191601, Achn191611, Achn191641, Achn191741, Achn191761,
Achn191841, Achn191881, Achn191911, Achn191921, Achn192301, Achn192331, Achn192361, Achn192561, Achn192741, Achn192761, Achn192811, Achn192911, Achn193031, Achn193051, Achn193081, Achn193091, Achn193261, Achn193301, Achn193411, Achn193451, Achn193691, Achn193941, Achn193951, Achn194031, Achn194141,
Achn194191, Achn194211, Achn194221, Achn194411, Achn194641, Achn194681, Achn194821, Achn195161, Achn195181, Achn195301, Achn195331, Achn195341, Achn195381, Achn195391, Achn195601, Achn195881, Achn196091, Achn196211, Achn196251, Achn196421, Achn196451, Achn196491, Achn196551, Achn196601, Achn196821,
Achn196871, Achn197011, Achn197021, Achn197101, Achn197131, Achn197231, Achn197301, Achn197361, Achn197381, Achn197451, Achn197501, Achn197581, Achn197611, Achn197681, Achn197731, Achn197751, Achn197821, Achn197891, Achn198051, Achn198101, Achn198191, Achn198451, Achn198741, Achn198771, Achn198791
